One subsystem of Corynebacterium-Pseudopelargi (paromita98/RECONSTRUCTION-OF-GENOME-SCALE-METABOLIC-MODEL), a genome-scale metabolic model of Corynebacterium pseudopelargi: 16 reactions and 2 genes.

1. alpha-D-Glucose 1-phosphate 1,6-phosphomutase, EC 5.4.2.2, 2.7.5.1
   Glucose-1-phosphate ⇌ D-glucose-6-phosphate  (cytosol)
   Genes: NZ_CP033898_1_1819959_1818619

2. D-Ribose 1,5-phosphomutase, EC 5.4.2.2, 2.7.5.1
   Ribose 1-phosphate ⇌ ribose-5-phosphate  (cytosol)
   Genes: NZ_CP033898_1_1819959_1818619

3. Maltose alpha-D-glucosylmutase, EC 5.4.99.16
   Maltose ⇌ TRHL  (cytosol)

4. Maltose alpha-D-glucosylmutase, EC 5.4.99.16
   alpha-Maltose ⇌ TRHL  (cytosol)

5. Maltose alpha-D-glucosylmutase, EC 5.4.99.16
   beta-Maltose ⇌ TRHL  (cytosol)

6. Trehalose-6-phosphate phosphohydrolase, EC 3.1.3.12
   H2O + Trehalose 6-phosphate → Phosphate + TRHL  (cytosol)

7. alpha-D-Hexose 1-phosphate 1,6-phosphomutase, EC 5.4.2.2, 2.7.5.1
   alpha-D-Hexose 1-phosphate ⇌ alpha-D-Hexose 6-phosphate  (cytosol)
   Genes: NZ_CP033898_1_1819959_1818619

8. 1,4-alpha-glucan branching enzyme (glycogen -> bglycogen), EC 2.4.1.18
   branching glycogen → Glycogen  (cytosol)
   Genes: NZ_CP033898_1_1422035_1424182

9. 1,4-alpha-glucan branching enzyme, EC 2.4.1.18
   Amylose ⇌ Glycogen  (cytosol)
   Genes: NZ_CP033898_1_1422035_1424182

10. alpha-D-glucose 1,6-phosphomutase, EC 5.4.2.2, 2.7.5.1
   Glucose-1-phosphate ⇌ beta-D-Glucose 6-phosphate  (cytosol)
   Genes: NZ_CP033898_1_1819959_1818619

11. D-Ribose 1,5-phosphomutase, EC 5.4.2.2, 2.7.5.1
   Ribose 1-phosphate ⇌ alpha-D-Ribose 5-phosphate  (cytosol)
   Genes: NZ_CP033898_1_1819959_1818619

12. 6-O-mycolyl-trehalose-6-phosphatase, EC 3.1.3.12
   H2O + 6-O-mycolyl-trehalose-6-phosphate-c0 → Phosphate + alpha,alpha'-Trehalose 6-mycolate  (cytosol)

13. 6-O-cis-methoxy-mycolyl-trehalose-6-phosphatase, EC 3.1.3.12
   H2O + 6-O-cis-methoxy-mycolyl-trehalose 6-phosphate → Phosphate + trehalose-cis-methoxy-mono-mycolate  (cytosol)

14. 6-O-trans-methoxy-mycolyl-trehalose-6-phosphatase, EC 3.1.3.12
   H2O + 6-O-trans-methoxy-mycolyl-trehalose 6-phosphate → Phosphate + trehalose-trans-methoxy-mono-mycolate  (cytosol)

15. 6-O-cis-keto-mycolyl-trehalose-6-phosphatase, EC 3.1.3.12
   H2O + 6-O-cis-keto-mycolyl-trehalose 6-phosphate → Phosphate + trehalose-cis-keto-mono-mycolate  (cytosol)

16. 6-O-trans-keto-mycolyl-trehalose-6-phosphatase, EC 3.1.3.12
   H2O + 6-O-trans-keto-mycolyl-trehalose 6-phosphate → Phosphate + trehalose-trans-keto-mono-mycolate  (cytosol)

Subsystem: glycogen biosynthesis III (from alpha-maltose 1-phosphate)